Organism: Chrysochromulina tobinii. Proteins placed by automatic annotation (unreviewed entries).

Sub-pathway: 5-amino-1-(5-phospho-D-ribosyl)imidazole-4-carboxylate from 5-amino-1-(5-phospho-D-ribosyl)imidazole (carboxylase route)
Step 1 of 1: phosphoribosylaminoimidazole carboxylase (EC 4.1.1.21). Genes: Ctob_005142 (A0A0M0JFK3)
  5-amino-1-(5-phospho-D-ribosyl)imidazole-4-carboxylate + H(+) = 5-amino-1-(5-phospho-beta-D-ribosyl)imidazole + CO2 [RHEA:10792]

Sub-pathway: N(1)-(5-phospho-D-ribosyl)glycinamide from 5-phospho-alpha-D-ribose 1-diphosphate
Step 1 of 2: amidophosphoribosyltransferase (EC 2.4.2.14). Genes: Ctob_002456 (A0A0M0JF39)
  5-phospho-beta-D-ribosylamine + L-glutamate + diphosphate = 5-phospho-alpha-D-ribose 1-diphosphate + L-glutamine + H2O [RHEA:14905]

Not placed at a step:
Other members. Genes: Ctob_010318 (A0A0M0JBL8), Ctob_002136 (A0A0M0JFU8), Ctob_001389 (A0A0M0JI86), Ctob_002353 (A0A0M0JW14), Ctob_009476 (A0A0M0LS96)

Pathway: IMP biosynthesis via de novo pathway (purine metabolism) in Chrysochromulina tobinii.
